A KEGG organism pathway
Organism: Modestobacter italicus (Prokaryotes > Bacteria > Actinomycetota > Modestobacter)
Genes are placed on KEGG's reference pathway by orthology. The organism may not use every step.

## Reactions
  1,3,4,6-Tetrachloro-1,4-cyclohexadiene => 2,4,5-Trichloro-2,5-cyclohexadiene-1-ol. 1,3,4,6-Tetrachloro-1,4-cyclohexadiene + H2O <=> 2,4,5-Trichloro-2,5-cyclohexadiene-1-ol + Hydrochloric acid (R05369, EC 3.8.1.5). Catalysed by haloalkane dehalogenase: dhaA (MODMU_0271).
  2,4,5-Trichloro-2,5-cyclohexadiene-1-ol => 2,5-Dichloro-2,5-cyclohexadiene-1,4-diol. 2,4,5-Trichloro-2,5-cyclohexadiene-1-ol + H2O <=> 2,5-Dichloro-2,5-cyclohexadiene-1,4-diol + Hydrochloric acid (R05370, EC 3.8.1.5). Catalysed by haloalkane dehalogenase: dhaA.
  2,5-Dichloro-carboxymethylenebut-2-en-4-olide => 2,5-Dichloro-4-oxohex-2-enedioate. 2,5-Dichloro-carboxymethylenebut-2-en-4-olide + H2O <=> 2,5-Dichloro-4-oxohex-2-enedioate (R06835, EC 3.1.1.45). Catalysed by carboxymethylenebutenolidase: MODMU_3895, MODMU_2090.
  Chloroacetic acid => Glycolate. Chloroacetic acid + H2O <=> Glycolate + Hydrochloric acid (R05287, EC 3.8.1.2, 3.8.1.3). Catalysed by 2-haloacid dehalogenase: MODMU_0222, MODMU_3996, MODMU_5363; haloacetate dehalogenase: dehH (MODMU_2017).
  cis-2-Chloro-4-carboxymethylenebut-2-en-1,4-olide => 2-Chloromaleylacetate. cis-2-Chloro-4-carboxymethylenebut-2-en-1,4-olide + H2O <=> 2-Chloromaleylacetate (R05511, EC 3.1.1.45). Catalysed by carboxymethylenebutenolidase: MODMU_3895, MODMU_2090.
  trans-4-Carboxymethylenebut-2-en-4-olide => 2-Maleylacetate. trans-4-Carboxymethylenebut-2-en-4-olide + H2O <=> 2-Maleylacetate (R06838, EC 3.1.1.45). Catalysed by carboxymethylenebutenolidase: MODMU_3895, MODMU_2090.
  cis-4-Carboxymethylenebut-2-en-4-olide => 2-Maleylacetate. cis-4-Carboxymethylenebut-2-en-4-olide + H2O <=> 2-Maleylacetate (R03893, EC 3.1.1.45). Catalysed by carboxymethylenebutenolidase: MODMU_3895, MODMU_2090.
  Protoanemonin => cis-Acetylacrylate. Protoanemonin + H2O <=> cis-Acetylacrylate (R05510, EC 3.1.1.45). Catalysed by carboxymethylenebutenolidase: MODMU_3895, MODMU_2090.
  beta-1,2,3,4,5,6-Hexachlorocyclohexane => beta-2,3,4,5,6-Pentachlorocyclohexanol. beta-1,2,3,4,5,6-Hexachlorocyclohexane + H2O <=> beta-2,3,4,5,6-Pentachlorocyclohexanol + Hydrochloric acid (R07669, EC 3.8.1.5). Catalysed by haloalkane dehalogenase: dhaA.
  beta-2,3,4,5,6-Pentachlorocyclohexanol => beta-2,3,5,6-Tetrachloro-1,4-cyclohexanediol. beta-2,3,4,5,6-Pentachlorocyclohexanol + H2O <=> beta-2,3,5,6-Tetrachloro-1,4-cyclohexanediol + Hydrochloric acid (R07670, EC 3.8.1.5). Catalysed by haloalkane dehalogenase: dhaA.
  2,3,5-Trichlorodienelactone => 2,3,5-Trichloromaleylacetate. 2,3,5-Trichlorodienelactone + H2O <=> 2,3,5-Trichloromaleylacetate (R09136, EC 3.1.1.45). Catalysed by carboxymethylenebutenolidase: MODMU_3895, MODMU_2090.

Name of this pathway: Chlorocyclohexane and chlorobenzene degradation - Modestobacter italicus
KEGG pathway mmar00361
Class: Metabolism > Xenobiotics biodegradation and metabolism
